Regulon: orange1.1g035756m.g targets (part 2 of 2)
Species: Citrus sinensis
Database: PlantRegMap
Method: promoter scan with the factor's binding motif, no further support

Genes with the motif in their promoter, continued:
orange1.1g032443m.g, orange1.1g032469m.g, orange1.1g032479m.g, orange1.1g032503m.g, orange1.1g032645m.g, orange1.1g032674m.g, orange1.1g032684m.g, orange1.1g032694m.g, orange1.1g032697m.g, orange1.1g032720m.g, orange1.1g032721m.g, orange1.1g032811m.g, orange1.1g032828m.g, orange1.1g032847m.g, orange1.1g032866m.g, orange1.1g032881m.g, orange1.1g032924m.g, orange1.1g033015m.g, orange1.1g033018m.g, orange1.1g033041m.g, orange1.1g033061m.g, orange1.1g033089m.g, orange1.1g033117m.g, orange1.1g033149m.g, orange1.1g033155m.g,
orange1.1g033170m.g, orange1.1g033240m.g, orange1.1g033262m.g, orange1.1g033325m.g, orange1.1g033411m.g, orange1.1g033438m.g, orange1.1g033443m.g, orange1.1g033485m.g, orange1.1g033517m.g, orange1.1g033520m.g, orange1.1g033544m.g, orange1.1g033649m.g, orange1.1g033663m.g, orange1.1g033715m.g, orange1.1g033728m.g, orange1.1g033730m.g, orange1.1g033744m.g, orange1.1g033789m.g, orange1.1g033799m.g, orange1.1g033817m.g, orange1.1g033864m.g, orange1.1g033901m.g, orange1.1g033951m.g, orange1.1g033957m.g, orange1.1g033963m.g,
orange1.1g033980m.g, orange1.1g034002m.g, orange1.1g034014m.g, orange1.1g034107m.g, orange1.1g034130m.g, orange1.1g034143m.g, orange1.1g034145m.g, orange1.1g034153m.g, orange1.1g034171m.g, orange1.1g034220m.g, orange1.1g034223m.g, orange1.1g034254m.g, orange1.1g034261m.g, orange1.1g034283m.g, orange1.1g034330m.g, orange1.1g034334m.g, orange1.1g034351m.g, orange1.1g034356m.g, orange1.1g034362m.g, orange1.1g034402m.g, orange1.1g034448m.g, orange1.1g034487m.g, orange1.1g034529m.g, orange1.1g034562m.g, orange1.1g034596m.g,
orange1.1g034647m.g, orange1.1g034669m.g, orange1.1g034685m.g, orange1.1g034693m.g, orange1.1g034699m.g, orange1.1g034703m.g, orange1.1g034722m.g, orange1.1g034729m.g, orange1.1g034792m.g, orange1.1g034796m.g, orange1.1g034819m.g, orange1.1g034824m.g, orange1.1g034927m.g, orange1.1g034944m.g, orange1.1g034960m.g, orange1.1g034966m.g, orange1.1g034974m.g, orange1.1g034985m.g, orange1.1g034992m.g, orange1.1g035008m.g, orange1.1g035020m.g, orange1.1g035068m.g, orange1.1g035077m.g, orange1.1g035163m.g, orange1.1g035165m.g,
orange1.1g035192m.g, orange1.1g035217m.g, orange1.1g035254m.g, orange1.1g035276m.g, orange1.1g035291m.g, orange1.1g035296m.g, orange1.1g035332m.g, orange1.1g035342m.g, orange1.1g035353m.g, orange1.1g035362m.g, orange1.1g035368m.g, orange1.1g035370m.g, orange1.1g035399m.g, orange1.1g035441m.g, orange1.1g035449m.g, orange1.1g035453m.g, orange1.1g035474m.g, orange1.1g035480m.g, orange1.1g035533m.g, orange1.1g035544m.g, orange1.1g035560m.g, orange1.1g035572m.g, orange1.1g035574m.g, orange1.1g035575m.g, orange1.1g035609m.g,
orange1.1g035625m.g, orange1.1g035641m.g, orange1.1g035643m.g, orange1.1g035646m.g, orange1.1g035650m.g, orange1.1g035656m.g, orange1.1g035660m.g, orange1.1g035667m.g, orange1.1g035672m.g, orange1.1g035683m.g, orange1.1g035686m.g, orange1.1g035695m.g, orange1.1g035702m.g, orange1.1g035703m.g, orange1.1g035705m.g, orange1.1g035708m.g, orange1.1g035710m.g, orange1.1g035714m.g, orange1.1g035716m.g, orange1.1g035720m.g, orange1.1g035721m.g, orange1.1g035742m.g, orange1.1g035778m.g, orange1.1g035779m.g, orange1.1g035781m.g,
orange1.1g035821m.g, orange1.1g035826m.g, orange1.1g035837m.g, orange1.1g035855m.g, orange1.1g035861m.g, orange1.1g035867m.g, orange1.1g035870m.g, orange1.1g035871m.g, orange1.1g035876m.g, orange1.1g035883m.g, orange1.1g035894m.g, orange1.1g035899m.g, orange1.1g035903m.g, orange1.1g035906m.g, orange1.1g035907m.g, orange1.1g035918m.g, orange1.1g035940m.g, orange1.1g035948m.g, orange1.1g035957m.g, orange1.1g035961m.g, orange1.1g035970m.g, orange1.1g036003m.g, orange1.1g036005m.g, orange1.1g036023m.g, orange1.1g036030m.g,
orange1.1g036031m.g, orange1.1g036039m.g, orange1.1g036042m.g, orange1.1g036046m.g, orange1.1g036055m.g, orange1.1g036074m.g, orange1.1g036081m.g, orange1.1g036083m.g, orange1.1g036101m.g, orange1.1g036103m.g, orange1.1g036104m.g, orange1.1g036122m.g, orange1.1g036130m.g, orange1.1g036178m.g, orange1.1g036182m.g, orange1.1g036184m.g, orange1.1g036204m.g, orange1.1g036219m.g, orange1.1g036229m.g, orange1.1g036240m.g, orange1.1g036246m.g, orange1.1g036303m.g, orange1.1g036308m.g, orange1.1g036356m.g, orange1.1g036360m.g,
orange1.1g036367m.g, orange1.1g036378m.g, orange1.1g036382m.g, orange1.1g036407m.g, orange1.1g036421m.g, orange1.1g036445m.g, orange1.1g036447m.g, orange1.1g036462m.g, orange1.1g036500m.g, orange1.1g036530m.g, orange1.1g036534m.g, orange1.1g036551m.g, orange1.1g036554m.g, orange1.1g036563m.g, orange1.1g036568m.g, orange1.1g036591m.g, orange1.1g036619m.g, orange1.1g036632m.g, orange1.1g036640m.g, orange1.1g036642m.g, orange1.1g036646m.g, orange1.1g036655m.g, orange1.1g036659m.g, orange1.1g036666m.g, orange1.1g036675m.g,
orange1.1g036712m.g, orange1.1g036714m.g, orange1.1g036739m.g, orange1.1g036758m.g, orange1.1g036760m.g, orange1.1g036774m.g, orange1.1g036781m.g, orange1.1g036842m.g, orange1.1g036874m.g, orange1.1g036882m.g, orange1.1g036884m.g, orange1.1g036930m.g, orange1.1g036934m.g, orange1.1g036938m.g, orange1.1g036942m.g, orange1.1g036943m.g, orange1.1g036947m.g, orange1.1g036954m.g, orange1.1g036966m.g, orange1.1g036981m.g, orange1.1g036986m.g, orange1.1g036989m.g, orange1.1g037008m.g, orange1.1g037010m.g, orange1.1g037017m.g,
orange1.1g037020m.g, orange1.1g037047m.g, orange1.1g037081m.g, orange1.1g037086m.g, orange1.1g037115m.g, orange1.1g037140m.g, orange1.1g037142m.g, orange1.1g037151m.g, orange1.1g037152m.g, orange1.1g037180m.g, orange1.1g037192m.g, orange1.1g037193m.g, orange1.1g037206m.g, orange1.1g037231m.g, orange1.1g037237m.g, orange1.1g037238m.g, orange1.1g037241m.g, orange1.1g037255m.g, orange1.1g037262m.g, orange1.1g037265m.g, orange1.1g037272m.g, orange1.1g037277m.g, orange1.1g037279m.g, orange1.1g037283m.g, orange1.1g037288m.g,
orange1.1g037290m.g, orange1.1g037312m.g, orange1.1g037318m.g, orange1.1g037320m.g, orange1.1g037334m.g, orange1.1g037354m.g, orange1.1g037361m.g, orange1.1g037367m.g, orange1.1g037375m.g, orange1.1g037380m.g, orange1.1g037392m.g, orange1.1g037403m.g, orange1.1g037405m.g, orange1.1g037421m.g, orange1.1g037423m.g, orange1.1g037428m.g, orange1.1g037430m.g, orange1.1g037432m.g, orange1.1g037437m.g, orange1.1g037446m.g, orange1.1g037449m.g, orange1.1g037451m.g, orange1.1g037458m.g, orange1.1g037504m.g, orange1.1g037510m.g,
orange1.1g037515m.g, orange1.1g037520m.g, orange1.1g037528m.g, orange1.1g037529m.g, orange1.1g037552m.g, orange1.1g037554m.g, orange1.1g037565m.g, orange1.1g037575m.g, orange1.1g037583m.g, orange1.1g037612m.g, orange1.1g037626m.g, orange1.1g037629m.g, orange1.1g037639m.g, orange1.1g037644m.g, orange1.1g037646m.g, orange1.1g037661m.g, orange1.1g037673m.g, orange1.1g037693m.g, orange1.1g037718m.g, orange1.1g037721m.g, orange1.1g037733m.g, orange1.1g037749m.g, orange1.1g037754m.g, orange1.1g037763m.g, orange1.1g037779m.g,
orange1.1g037785m.g, orange1.1g037803m.g, orange1.1g037813m.g, orange1.1g037814m.g, orange1.1g037818m.g, orange1.1g037832m.g, orange1.1g037836m.g, orange1.1g037840m.g, orange1.1g037842m.g, orange1.1g037850m.g, orange1.1g037895m.g, orange1.1g037899m.g, orange1.1g037922m.g, orange1.1g037943m.g, orange1.1g037949m.g, orange1.1g037952m.g, orange1.1g037958m.g, orange1.1g037960m.g, orange1.1g037969m.g, orange1.1g037990m.g, orange1.1g037991m.g, orange1.1g037996m.g, orange1.1g038005m.g, orange1.1g038027m.g, orange1.1g038032m.g,
orange1.1g038048m.g, orange1.1g038049m.g, orange1.1g038052m.g, orange1.1g038056m.g, orange1.1g038057m.g, orange1.1g038062m.g, orange1.1g038071m.g, orange1.1g038076m.g, orange1.1g038118m.g, orange1.1g038121m.g, orange1.1g038124m.g, orange1.1g038143m.g, orange1.1g038151m.g, orange1.1g038159m.g, orange1.1g038180m.g, orange1.1g038194m.g, orange1.1g038229m.g, orange1.1g038235m.g, orange1.1g038246m.g, orange1.1g038251m.g, orange1.1g038258m.g, orange1.1g038279m.g, orange1.1g038285m.g, orange1.1g038287m.g, orange1.1g038309m.g,
orange1.1g038325m.g, orange1.1g038342m.g, orange1.1g038352m.g, orange1.1g038355m.g, orange1.1g038360m.g, orange1.1g038362m.g, orange1.1g038397m.g, orange1.1g038405m.g, orange1.1g038408m.g, orange1.1g038417m.g, orange1.1g038418m.g, orange1.1g038433m.g, orange1.1g038434m.g, orange1.1g038487m.g, orange1.1g038518m.g, orange1.1g038519m.g, orange1.1g038558m.g, orange1.1g038561m.g, orange1.1g038583m.g, orange1.1g038611m.g, orange1.1g038622m.g, orange1.1g038640m.g, orange1.1g038665m.g, orange1.1g038669m.g, orange1.1g038672m.g,
orange1.1g038680m.g, orange1.1g038691m.g, orange1.1g038692m.g, orange1.1g038704m.g, orange1.1g038709m.g, orange1.1g038710m.g, orange1.1g038713m.g, orange1.1g038717m.g, orange1.1g038722m.g, orange1.1g038727m.g, orange1.1g038728m.g, orange1.1g038730m.g, orange1.1g038741m.g, orange1.1g038746m.g, orange1.1g038750m.g, orange1.1g038757m.g, orange1.1g038762m.g, orange1.1g038781m.g, orange1.1g038796m.g, orange1.1g038803m.g, orange1.1g038826m.g, orange1.1g038833m.g, orange1.1g038852m.g, orange1.1g038870m.g, orange1.1g038895m.g,
orange1.1g038899m.g, orange1.1g038942m.g, orange1.1g038944m.g, orange1.1g038956m.g, orange1.1g038972m.g, orange1.1g038973m.g, orange1.1g038976m.g, orange1.1g038992m.g, orange1.1g038994m.g, orange1.1g039009m.g, orange1.1g039024m.g, orange1.1g039027m.g, orange1.1g039031m.g, orange1.1g039039m.g, orange1.1g039045m.g, orange1.1g039050m.g, orange1.1g039082m.g, orange1.1g039087m.g, orange1.1g039088m.g, orange1.1g039100m.g, orange1.1g039104m.g, orange1.1g039107m.g, orange1.1g039111m.g, orange1.1g039118m.g, orange1.1g039130m.g,
orange1.1g039143m.g, orange1.1g039155m.g, orange1.1g039165m.g, orange1.1g039185m.g, orange1.1g039191m.g, orange1.1g039212m.g, orange1.1g039216m.g, orange1.1g039221m.g, orange1.1g039225m.g, orange1.1g039230m.g, orange1.1g039234m.g, orange1.1g039237m.g, orange1.1g039242m.g, orange1.1g039245m.g, orange1.1g039253m.g, orange1.1g039255m.g, orange1.1g039263m.g, orange1.1g039277m.g, orange1.1g039295m.g, orange1.1g039315m.g, orange1.1g039316m.g, orange1.1g039325m.g, orange1.1g039342m.g, orange1.1g039355m.g, orange1.1g039406m.g,
orange1.1g039419m.g, orange1.1g039424m.g, orange1.1g039436m.g, orange1.1g039448m.g, orange1.1g039456m.g, orange1.1g039469m.g, orange1.1g039487m.g, orange1.1g039532m.g, orange1.1g039534m.g, orange1.1g039538m.g, orange1.1g039556m.g, orange1.1g039575m.g, orange1.1g039577m.g, orange1.1g039581m.g, orange1.1g039604m.g, orange1.1g039608m.g, orange1.1g039619m.g, orange1.1g039631m.g, orange1.1g039654m.g, orange1.1g039663m.g, orange1.1g039673m.g, orange1.1g039674m.g, orange1.1g039680m.g, orange1.1g039685m.g, orange1.1g039696m.g,
orange1.1g039708m.g, orange1.1g039723m.g, orange1.1g039737m.g, orange1.1g039766m.g, orange1.1g039779m.g, orange1.1g039790m.g, orange1.1g039791m.g, orange1.1g039797m.g, orange1.1g039798m.g, orange1.1g039801m.g, orange1.1g039865m.g, orange1.1g039893m.g, orange1.1g039925m.g, orange1.1g039930m.g, orange1.1g039952m.g, orange1.1g039955m.g, orange1.1g039966m.g, orange1.1g039969m.g, orange1.1g039989m.g, orange1.1g039995m.g, orange1.1g040019m.g, orange1.1g040022m.g, orange1.1g040035m.g, orange1.1g040039m.g, orange1.1g040048m.g,
orange1.1g040067m.g, orange1.1g040073m.g, orange1.1g040090m.g, orange1.1g040147m.g, orange1.1g040148m.g, orange1.1g040164m.g, orange1.1g040173m.g, orange1.1g040175m.g, orange1.1g040184m.g, orange1.1g040188m.g, orange1.1g040198m.g, orange1.1g040203m.g, orange1.1g040221m.g, orange1.1g040255m.g, orange1.1g040308m.g, orange1.1g040317m.g, orange1.1g040319m.g, orange1.1g040324m.g, orange1.1g040339m.g, orange1.1g040357m.g, orange1.1g040381m.g, orange1.1g040390m.g, orange1.1g040393m.g, orange1.1g040428m.g, orange1.1g040444m.g,
orange1.1g040453m.g, orange1.1g040456m.g, orange1.1g040476m.g, orange1.1g040481m.g, orange1.1g040494m.g, orange1.1g040506m.g, orange1.1g040522m.g, orange1.1g040524m.g, orange1.1g040534m.g, orange1.1g040560m.g, orange1.1g040569m.g, orange1.1g040572m.g, orange1.1g040599m.g, orange1.1g040600m.g, orange1.1g040615m.g, orange1.1g040623m.g, orange1.1g040626m.g, orange1.1g040679m.g, orange1.1g040681m.g, orange1.1g040683m.g, orange1.1g040697m.g, orange1.1g040698m.g, orange1.1g040711m.g, orange1.1g040722m.g, orange1.1g040726m.g,
orange1.1g040728m.g, orange1.1g040741m.g, orange1.1g040744m.g, orange1.1g040756m.g, orange1.1g040760m.g, orange1.1g040801m.g, orange1.1g040810m.g, orange1.1g040821m.g, orange1.1g040824m.g, orange1.1g040832m.g, orange1.1g040843m.g, orange1.1g040851m.g, orange1.1g040853m.g, orange1.1g040858m.g, orange1.1g040896m.g, orange1.1g040900m.g, orange1.1g040908m.g, orange1.1g040915m.g, orange1.1g040917m.g, orange1.1g040930m.g, orange1.1g040937m.g, orange1.1g040941m.g, orange1.1g040963m.g, orange1.1g040965m.g, orange1.1g040973m.g,
orange1.1g040989m.g, orange1.1g040996m.g, orange1.1g041006m.g, orange1.1g041014m.g, orange1.1g041017m.g, orange1.1g041019m.g, orange1.1g041038m.g, orange1.1g041043m.g, orange1.1g041046m.g, orange1.1g041055m.g, orange1.1g041057m.g, orange1.1g041108m.g, orange1.1g041111m.g, orange1.1g041129m.g, orange1.1g041135m.g, orange1.1g041179m.g, orange1.1g041188m.g, orange1.1g041189m.g, orange1.1g041199m.g, orange1.1g041221m.g, orange1.1g041242m.g, orange1.1g041268m.g, orange1.1g041282m.g, orange1.1g041288m.g, orange1.1g041303m.g,
orange1.1g041307m.g, orange1.1g041329m.g, orange1.1g041331m.g, orange1.1g041339m.g, orange1.1g041345m.g, orange1.1g041349m.g, orange1.1g041358m.g, orange1.1g041368m.g, orange1.1g041378m.g, orange1.1g041385m.g, orange1.1g041404m.g, orange1.1g041511m.g, orange1.1g041517m.g, orange1.1g041547m.g, orange1.1g041559m.g, orange1.1g041580m.g, orange1.1g041589m.g, orange1.1g041596m.g, orange1.1g041599m.g, orange1.1g041607m.g, orange1.1g041637m.g, orange1.1g041639m.g, orange1.1g041658m.g, orange1.1g041667m.g, orange1.1g041672m.g,
orange1.1g041685m.g, orange1.1g041686m.g, orange1.1g041698m.g, orange1.1g041714m.g, orange1.1g041719m.g, orange1.1g041720m.g, orange1.1g041721m.g, orange1.1g041724m.g, orange1.1g041739m.g, orange1.1g041740m.g, orange1.1g041755m.g, orange1.1g041759m.g, orange1.1g041775m.g, orange1.1g041796m.g, orange1.1g041801m.g, orange1.1g041827m.g, orange1.1g041839m.g, orange1.1g041885m.g, orange1.1g041894m.g, orange1.1g041914m.g, orange1.1g041922m.g, orange1.1g041930m.g, orange1.1g041946m.g, orange1.1g041957m.g, orange1.1g041987m.g,
orange1.1g041999m.g, orange1.1g042006m.g, orange1.1g042013m.g, orange1.1g042033m.g, orange1.1g042037m.g, orange1.1g042041m.g, orange1.1g042043m.g, orange1.1g042050m.g, orange1.1g042055m.g, orange1.1g042060m.g, orange1.1g042071m.g, orange1.1g042074m.g, orange1.1g042083m.g, orange1.1g042084m.g, orange1.1g042116m.g, orange1.1g042145m.g, orange1.1g042149m.g, orange1.1g042150m.g, orange1.1g042152m.g, orange1.1g042171m.g, orange1.1g042179m.g, orange1.1g042188m.g, orange1.1g042207m.g, orange1.1g042215m.g, orange1.1g042221m.g,
orange1.1g042250m.g, orange1.1g042254m.g, orange1.1g042267m.g, orange1.1g042280m.g, orange1.1g042317m.g, orange1.1g042357m.g, orange1.1g042370m.g, orange1.1g042373m.g, orange1.1g042376m.g, orange1.1g042384m.g, orange1.1g042388m.g, orange1.1g042402m.g, orange1.1g042406m.g, orange1.1g042455m.g, orange1.1g042457m.g, orange1.1g042490m.g, orange1.1g042492m.g, orange1.1g042501m.g, orange1.1g042515m.g, orange1.1g042539m.g, orange1.1g042565m.g, orange1.1g042591m.g, orange1.1g042598m.g, orange1.1g042625m.g, orange1.1g042640m.g,
orange1.1g042643m.g, orange1.1g042648m.g, orange1.1g042654m.g, orange1.1g042656m.g, orange1.1g042664m.g, orange1.1g042680m.g, orange1.1g042688m.g, orange1.1g042694m.g, orange1.1g042695m.g, orange1.1g042703m.g, orange1.1g042717m.g, orange1.1g042741m.g, orange1.1g042742m.g, orange1.1g042746m.g, orange1.1g042755m.g, orange1.1g042756m.g, orange1.1g042773m.g, orange1.1g042792m.g, orange1.1g042831m.g, orange1.1g042840m.g, orange1.1g042842m.g, orange1.1g042852m.g, orange1.1g042855m.g, orange1.1g042859m.g, orange1.1g042877m.g,
orange1.1g042882m.g, orange1.1g042883m.g, orange1.1g042898m.g, orange1.1g042911m.g, orange1.1g042912m.g, orange1.1g042913m.g, orange1.1g042921m.g, orange1.1g042936m.g, orange1.1g042947m.g, orange1.1g042957m.g, orange1.1g042977m.g, orange1.1g042985m.g, orange1.1g042997m.g, orange1.1g042999m.g, orange1.1g043011m.g, orange1.1g043014m.g, orange1.1g043021m.g, orange1.1g043032m.g, orange1.1g043053m.g, orange1.1g043063m.g, orange1.1g043078m.g, orange1.1g043105m.g, orange1.1g043114m.g, orange1.1g043122m.g, orange1.1g043130m.g,
orange1.1g043131m.g, orange1.1g043137m.g, orange1.1g043163m.g, orange1.1g043170m.g, orange1.1g043177m.g, orange1.1g043197m.g, orange1.1g043220m.g, orange1.1g043249m.g, orange1.1g043252m.g, orange1.1g043272m.g, orange1.1g043278m.g, orange1.1g043290m.g, orange1.1g043299m.g, orange1.1g043305m.g, orange1.1g043314m.g, orange1.1g043323m.g, orange1.1g043332m.g, orange1.1g043341m.g, orange1.1g043344m.g, orange1.1g043360m.g, orange1.1g043366m.g, orange1.1g043373m.g, orange1.1g043375m.g, orange1.1g043392m.g, orange1.1g043418m.g,
orange1.1g043430m.g, orange1.1g043454m.g, orange1.1g043461m.g, orange1.1g043470m.g, orange1.1g043477m.g, orange1.1g043492m.g, orange1.1g043503m.g, orange1.1g043511m.g, orange1.1g043512m.g, orange1.1g043514m.g, orange1.1g043529m.g, orange1.1g043546m.g, orange1.1g043568m.g, orange1.1g043596m.g, orange1.1g043611m.g, orange1.1g043630m.g, orange1.1g043654m.g, orange1.1g043665m.g, orange1.1g043736m.g, orange1.1g043756m.g, orange1.1g043767m.g, orange1.1g043792m.g, orange1.1g043807m.g, orange1.1g043828m.g, orange1.1g043843m.g,
orange1.1g043847m.g, orange1.1g043852m.g, orange1.1g043863m.g, orange1.1g043867m.g, orange1.1g043884m.g, orange1.1g043890m.g, orange1.1g043897m.g, orange1.1g043924m.g, orange1.1g043927m.g, orange1.1g043929m.g, orange1.1g043937m.g, orange1.1g043955m.g, orange1.1g043964m.g, orange1.1g043995m.g, orange1.1g044010m.g, orange1.1g044023m.g, orange1.1g044025m.g, orange1.1g044041m.g, orange1.1g044057m.g, orange1.1g044070m.g, orange1.1g044100m.g, orange1.1g044150m.g, orange1.1g044166m.g, orange1.1g044180m.g, orange1.1g044183m.g,
orange1.1g044212m.g, orange1.1g044239m.g, orange1.1g044248m.g, orange1.1g044274m.g, orange1.1g044292m.g, orange1.1g044301m.g, orange1.1g044318m.g, orange1.1g044324m.g, orange1.1g044328m.g, orange1.1g044331m.g, orange1.1g044360m.g, orange1.1g044367m.g, orange1.1g044376m.g, orange1.1g044405m.g, orange1.1g044409m.g, orange1.1g044417m.g, orange1.1g044434m.g, orange1.1g044447m.g, orange1.1g044463m.g, orange1.1g044471m.g, orange1.1g044473m.g, orange1.1g044480m.g, orange1.1g044496m.g, orange1.1g044501m.g, orange1.1g044508m.g,
orange1.1g044512m.g, orange1.1g044522m.g, orange1.1g044568m.g, orange1.1g044572m.g, orange1.1g044575m.g, orange1.1g044590m.g, orange1.1g044593m.g, orange1.1g044600m.g, orange1.1g044605m.g, orange1.1g044617m.g, orange1.1g044622m.g, orange1.1g044625m.g, orange1.1g044627m.g, orange1.1g044636m.g, orange1.1g044645m.g, orange1.1g044655m.g, orange1.1g044657m.g, orange1.1g044670m.g, orange1.1g044673m.g, orange1.1g044684m.g, orange1.1g044696m.g, orange1.1g044704m.g, orange1.1g044708m.g, orange1.1g044719m.g, orange1.1g044720m.g,
orange1.1g044728m.g, orange1.1g044730m.g, orange1.1g044762m.g, orange1.1g044777m.g, orange1.1g044780m.g, orange1.1g044805m.g, orange1.1g044808m.g, orange1.1g044813m.g, orange1.1g044823m.g, orange1.1g044849m.g, orange1.1g044928m.g, orange1.1g044930m.g, orange1.1g044941m.g, orange1.1g044963m.g, orange1.1g044971m.g, orange1.1g044973m.g, orange1.1g044984m.g, orange1.1g045000m.g, orange1.1g045002m.g, orange1.1g045010m.g, orange1.1g045014m.g, orange1.1g045017m.g, orange1.1g045021m.g, orange1.1g045029m.g, orange1.1g045043m.g,
orange1.1g045050m.g, orange1.1g045071m.g, orange1.1g045110m.g, orange1.1g045134m.g, orange1.1g045139m.g, orange1.1g045140m.g, orange1.1g045144m.g, orange1.1g045179m.g, orange1.1g045239m.g, orange1.1g045250m.g, orange1.1g045255m.g, orange1.1g045256m.g, orange1.1g045265m.g, orange1.1g045306m.g, orange1.1g045319m.g, orange1.1g045328m.g, orange1.1g045335m.g, orange1.1g045351m.g, orange1.1g045355m.g, orange1.1g045357m.g, orange1.1g045369m.g, orange1.1g045383m.g, orange1.1g045399m.g, orange1.1g045418m.g, orange1.1g045447m.g,
orange1.1g045475m.g, orange1.1g045480m.g, orange1.1g045485m.g, orange1.1g045489m.g, orange1.1g045527m.g, orange1.1g045562m.g, orange1.1g045570m.g, orange1.1g045574m.g, orange1.1g045579m.g, orange1.1g045584m.g, orange1.1g045589m.g, orange1.1g045617m.g, orange1.1g045643m.g, orange1.1g045650m.g, orange1.1g045654m.g, orange1.1g045656m.g, orange1.1g045671m.g, orange1.1g045675m.g, orange1.1g045683m.g, orange1.1g045684m.g, orange1.1g045691m.g, orange1.1g045705m.g, orange1.1g045711m.g, orange1.1g045723m.g, orange1.1g045745m.g,
orange1.1g045749m.g, orange1.1g045760m.g, orange1.1g045763m.g, orange1.1g045779m.g, orange1.1g045783m.g, orange1.1g045787m.g, orange1.1g045793m.g, orange1.1g045794m.g, orange1.1g045795m.g, orange1.1g045799m.g, orange1.1g045802m.g, orange1.1g045819m.g, orange1.1g045827m.g, orange1.1g045828m.g, orange1.1g045830m.g, orange1.1g045836m.g, orange1.1g045840m.g, orange1.1g045851m.g, orange1.1g045871m.g, orange1.1g045898m.g, orange1.1g045906m.g, orange1.1g045910m.g, orange1.1g045916m.g, orange1.1g045926m.g, orange1.1g045930m.g,
orange1.1g045938m.g, orange1.1g045941m.g, orange1.1g045948m.g, orange1.1g045975m.g, orange1.1g045991m.g, orange1.1g046001m.g, orange1.1g046011m.g, orange1.1g046013m.g, orange1.1g046018m.g, orange1.1g046025m.g, orange1.1g046037m.g, orange1.1g046039m.g, orange1.1g046049m.g, orange1.1g046052m.g, orange1.1g046089m.g, orange1.1g046091m.g, orange1.1g046095m.g, orange1.1g046097m.g, orange1.1g046105m.g, orange1.1g046120m.g, orange1.1g046132m.g, orange1.1g046157m.g, orange1.1g046164m.g, orange1.1g046168m.g, orange1.1g046181m.g,
orange1.1g046189m.g, orange1.1g046216m.g, orange1.1g046263m.g, orange1.1g046286m.g, orange1.1g046304m.g, orange1.1g046311m.g, orange1.1g046319m.g, orange1.1g046343m.g, orange1.1g046370m.g, orange1.1g046381m.g, orange1.1g046387m.g, orange1.1g046392m.g, orange1.1g046414m.g, orange1.1g046416m.g, orange1.1g046417m.g, orange1.1g046419m.g, orange1.1g046429m.g, orange1.1g046441m.g, orange1.1g046442m.g, orange1.1g046451m.g, orange1.1g046459m.g, orange1.1g046461m.g, orange1.1g046463m.g, orange1.1g046487m.g, orange1.1g046490m.g,
orange1.1g046502m.g, orange1.1g046511m.g, orange1.1g046515m.g, orange1.1g046517m.g, orange1.1g046524m.g, orange1.1g046538m.g, orange1.1g046548m.g, orange1.1g046558m.g, orange1.1g046564m.g, orange1.1g046567m.g, orange1.1g046579m.g, orange1.1g046581m.g, orange1.1g046631m.g, orange1.1g046648m.g, orange1.1g046654m.g, orange1.1g046669m.g, orange1.1g046676m.g, orange1.1g046691m.g, orange1.1g046700m.g, orange1.1g046717m.g, orange1.1g046721m.g, orange1.1g046743m.g, orange1.1g046773m.g, orange1.1g046777m.g, orange1.1g046783m.g,
orange1.1g046789m.g, orange1.1g046796m.g, orange1.1g046797m.g, orange1.1g046801m.g, orange1.1g046813m.g, orange1.1g046815m.g, orange1.1g046819m.g, orange1.1g046827m.g, orange1.1g046830m.g, orange1.1g046836m.g, orange1.1g046864m.g, orange1.1g046866m.g, orange1.1g046962m.g, orange1.1g046972m.g, orange1.1g046997m.g, orange1.1g047012m.g, orange1.1g047015m.g, orange1.1g047029m.g, orange1.1g047042m.g, orange1.1g047055m.g, orange1.1g047058m.g, orange1.1g047074m.g, orange1.1g047083m.g, orange1.1g047115m.g, orange1.1g047123m.g,
orange1.1g047126m.g, orange1.1g047144m.g, orange1.1g047150m.g, orange1.1g047168m.g, orange1.1g047192m.g, orange1.1g047194m.g, orange1.1g047209m.g, orange1.1g047219m.g, orange1.1g047222m.g, orange1.1g047227m.g, orange1.1g047236m.g, orange1.1g047266m.g, orange1.1g047277m.g, orange1.1g047293m.g, orange1.1g047329m.g, orange1.1g047337m.g, orange1.1g047349m.g, orange1.1g047369m.g, orange1.1g047397m.g, orange1.1g047414m.g, orange1.1g047422m.g, orange1.1g047433m.g, orange1.1g047474m.g, orange1.1g047491m.g, orange1.1g047514m.g,
orange1.1g047530m.g, orange1.1g047538m.g, orange1.1g047569m.g, orange1.1g047577m.g, orange1.1g047588m.g, orange1.1g047597m.g, orange1.1g047600m.g, orange1.1g047657m.g, orange1.1g047684m.g, orange1.1g047703m.g, orange1.1g047726m.g, orange1.1g047734m.g, orange1.1g047748m.g, orange1.1g047751m.g, orange1.1g047764m.g, orange1.1g047765m.g, orange1.1g047775m.g, orange1.1g047789m.g, orange1.1g047809m.g, orange1.1g047816m.g, orange1.1g047819m.g, orange1.1g047849m.g, orange1.1g047900m.g, orange1.1g047905m.g, orange1.1g047918m.g,
orange1.1g047920m.g, orange1.1g047950m.g, orange1.1g047953m.g, orange1.1g047957m.g, orange1.1g047978m.g, orange1.1g047980m.g, orange1.1g047989m.g, orange1.1g047991m.g, orange1.1g048003m.g, orange1.1g048009m.g, orange1.1g048010m.g, orange1.1g048048m.g, orange1.1g048050m.g, orange1.1g048057m.g, orange1.1g048058m.g, orange1.1g048098m.g, orange1.1g048100m.g, orange1.1g048101m.g, orange1.1g048137m.g, orange1.1g048172m.g, orange1.1g048188m.g, orange1.1g048199m.g, orange1.1g048241m.g, orange1.1g048244m.g, orange1.1g048246m.g,
orange1.1g048247m.g, orange1.1g048257m.g, orange1.1g048280m.g, orange1.1g048299m.g, orange1.1g048302m.g, orange1.1g048314m.g, orange1.1g048339m.g, orange1.1g048346m.g, orange1.1g048354m.g, orange1.1g048355m.g, orange1.1g048376m.g, orange1.1g048384m.g, orange1.1g048391m.g, orange1.1g048396m.g, orange1.1g048416m.g, orange1.1g048419m.g, orange1.1g048421m.g, orange1.1g048426m.g, orange1.1g048430m.g, orange1.1g048439m.g, orange1.1g048444m.g, orange1.1g048446m.g, orange1.1g048452m.g, orange1.1g048473m.g, orange1.1g048476m.g,
orange1.1g048487m.g, orange1.1g048489m.g, orange1.1g048504m.g, orange1.1g048511m.g, orange1.1g048551m.g, orange1.1g048552m.g, orange1.1g048555m.g, orange1.1g048564m.g, orange1.1g048571m.g, orange1.1g048614m.g, orange1.1g048616m.g, orange1.1g048629m.g, orange1.1g048638m.g, orange1.1g048674m.g, orange1.1g048680m.g, orange1.1g048684m.g, orange1.1g048696m.g, orange1.1g048718m.g, orange1.1g048725m.g, orange1.1g048728m.g, orange1.1g048733m.g, orange1.1g048741m.g, orange1.1g048754m.g, orange1.1g048756m.g, orange1.1g048760m.g,
orange1.1g048770m.g, orange1.1g048775m.g, orange1.1g048794m.g, orange1.1g048804m.g, orange1.1g048805m.g, orange1.1g048807m.g, orange1.1g048815m.g
